FMN biosynthesis in Aquamicrobium lusatiense

Class: Cofactor biosynthesis. Proteins placed by automatic annotation (unreviewed entries).

Sub-pathway: FMN from riboflavin (ATP route)
Step 1 of 1: riboflavin kinase (EC 2.7.1.26); FAD synthase (EC 2.7.7.2). Genes: HNR59_002306 (A0A7W9VVQ0)
  riboflavin + ATP = FMN + ADP + H(+) [RHEA:14357]
  FMN + ATP + H(+) = FAD + diphosphate [RHEA:17237]
